Organism: Phyllostachys edulis
Source: MapMan bin assignment (PLAZA 5.0)

Genes assigned to this bin (4):
PH02Gene22980, PH02Gene24353, PH02Gene27417, PH02Gene30475

MapMan bin: Cell cycle organisation > cytokinesis > phragmoplast disassembly > NACK-PQR signalling pathway > MAPKK-kinase (NPK/ANP)
Identifier: 13.4.4.1.2
Parent bin: Cell cycle organisation > cytokinesis > phragmoplast disassembly > NACK-PQR signalling pathway
